Organism: Oryza brachyantha
Source: PlantRegMap
Method: promoter motif matches that lie in conserved elements or pass the FunTFBS conservation filter

Targets with a functional binding site (FunTFBS) (13):
OB07G31320, OB01G17360, OB02G27350, OB05G12950, OB03G27690, OB04G30440, OB08G29130, OB06G28000, OB01G16030, OB02G32320, OB05G12940, OB02G33860, OB01G10870

Targets with a motif in a conserved element (95):
EPlOBRG00000001185, OB02G39760, EPlOBRG00000001604, OB03G27350, OB03G43180, OB03G45240, OB07G15980, OB05G14670, OB03G46810, OB06G20890, OB05G29430, OB05G22220, OB03G37510, OB02G29510, OB02G35490, OB01G54240, OB02G36180, OB05G22780, OB06G11490, OB07G13820, OB01G38760, OB10G15360, OB03G43150, OB03G17480, OB04G21930,
OB04G22050, OB06G17910, OB03G36540, EPlOBRG00000000623, OB02G29050, OB05G33710, OB03G35510, OB02G44750, OB04G24830, OB05G33790, OB12G19970, OB04G34780, OB08G11850, OB05G31290, OB0053G10010, OB03G15630, OB06G12290, OB06G31300, OB03G17970, OB08G20730, OB12G13510, OB05G35330, OB01G23550, OB12G19960, EPlOBRG00000000233,
OB02G23890, OB05G15740, OB05G11360, OB04G33040, OB02G20160, OB08G13970, OB02G40570, OB03G10960, OB02G19470, OB0046G10010, OB02G44760, OB04G21890, OB04G26460, OB05G27040, OB02G15160, OB04G25650, OB12G17790, OB12G13030, OB02G31010, OB03G21850, OB01G11480, OB05G32750, OB12G26660, OB03G47320, OB03G47290,
OB05G11900, OB06G20180, OB03G29220, OB09G13130, OB03G43170, OB10G26120, OB03G47330, EPlOBRG00000001826, OB03G46720, OB03G15620, OB05G13190, OB03G43820, OB12G17910, OB03G35500, OB12G23830, OB01G41460, OB09G15960, OB10G17770, OB08G14010, EPlOBRG00000000724

Regulon: OB07G14580 targets
